EIF5A hypusination in Fusarium duplospermum

Class: Protein modification. Proteins placed by automatic annotation (unreviewed entries).

Member: deoxyhypusine monooxygenase (EC 1.14.99.29). Genes: LIA1 (CEP54_010967, A0A428PH24)
  [eIF5A protein]-deoxyhypusine + AH2 + O2 = [eIF5A protein]-hypusine + A + H2O [RHEA:14101]
